One subsystem of EMBL GEMs Microbacterium profundi Shh49, a genome-scale metabolic model of Microbacterium profundi Shh49: 111 reactions and 94 genes.
The model file names no subsystems; reactions are grouped by the subsystem or pathway that their identifiers have in BiGG, VMH, KEGG or MetaCyc, so a group may be only a fragment of its pathway.

- 4-amino-4-deoxychorismate → 4-Aminobenzoate + H+ + Pyruvate in the cytosol. 4-aminobenzoate synthase (EC 4.1.3.38), encoded by WP_033106632.1 or WP_084595860.1.
- 4-Aminobenzoate + 6-hydroxymethyl-dihydropterin pyrophosphate → Dihydropteroate + Diphosphate in the cytosol. Dihydropteroate synthase (EC 2.5.1.15), encoded by WP_033105241.1.
- ATP + Dihydropteroate + L-Glutamate → ADP + 7,8-Dihydrofolate + H+ + Phosphate in the cytosol. Dihydrofolate synthase (EC 6.3.2.17), encoded by WP_033107557.1.
- 7,8-Dihydrofolate + H+ + NADPH ⇌ NADP+ + 5,6,7,8-Tetrahydrofolate in the cytosol. Dihydrofolate reductase (EC 1.5.1.3), encoded by WP_033106120.1.
- Glyceraldehyde 3-phosphate + H+ + Pyruvate → CO2 + 1-deoxy-D-xylulose 5-phosphate in the cytosol. 1-deoxy-D-xylulose 5-phosphate synthase (EC 2.2.1.7), encoded by WP_033107131.1.
- 1-deoxy-D-xylulose 5-phosphate + H+ + NADPH → 2-C-methyl-D-erythritol 4-phosphate + NADP+ in the cytosol. 1-deoxy-D-xylulose reductoisomerase (EC 1.1.1.267), encoded by WP_033104644.1.
- 2-C-methyl-D-erythritol 4-phosphate + CTP + H+ → 4-(cytidine 5'-diphospho)-2-C-methyl-D-erythritol + Diphosphate in the cytosol. 2-C-methyl-D-erythritol 4-phosphate cytidylyltransferase (EC 2.7.7.60), no gene assigned.
- 4-(cytidine 5'-diphospho)-2-C-methyl-D-erythritol + ATP → 2-phospho-4-(cytidine 5'-diphospho)-2-C-methyl-D-erythritol + ADP + H+ in the cytosol. 4-(cytidine 5'-diphospho)-2-C-methyl-D-erythritol kinase (EC 2.7.1.148), encoded by WP_033106800.1.
- 2-phospho-4-(cytidine 5'-diphospho)-2-C-methyl-D-erythritol → 2-C-methyl-D-erythritol 2,4-cyclodiphosphate + CMP in the cytosol. 2-C-methyl-D-erythritol 2,4-cyclodiphosphate synthase (EC 4.6.1.12), encoded by WP_033106647.1.
- 2-C-methyl-D-erythritol 2,4-cyclodiphosphate + NADH → 1-hydroxy-2-methyl-2-(E)-butenyl 4-diphosphate + H2O + NAD+ in the cytosol. 2C-methyl-D-erythritol 2,4 cyclodiphosphate dehydratase, encoded by WP_033104639.1.
- H+ + 1-hydroxy-2-methyl-2-(E)-butenyl 4-diphosphate + NADH → Dimethylallyl diphosphate + H2O + NAD+ in the cytosol. 1-hydroxy-2-methyl-2-(E)-butenyl 4-diphosphate reductase (dmpp) (EC 1.17.1.2), encoded by WP_033104848.1 or WP_033107516.1.
- Dimethylallyl diphosphate + Isopentenyl diphosphate → Geranyl diphosphate + Diphosphate in the cytosol. Dimethylallyltranstransferase (EC 2.5.1.1), encoded by WP_033106033.1 or WP_052167113.1 or WP_084595685.1.
- Geranyl diphosphate + Isopentenyl diphosphate → Farnesyl diphosphate + Diphosphate in the cytosol. Geranyltranstransferase (EC 2.5.1.10), encoded by WP_033104855.1 or WP_033106033.1.
- Farnesyl diphosphate + 5 Isopentenyl diphosphate → All-trans-Octaprenyl diphosphate + 5 Diphosphate in the cytosol. Octaprenyl pyrophosphate synthase (EC 2.5.1.90), encoded by WP_033106033.1 or WP_052167113.1.
- 1,4-Dihydroxy-2-naphthoate + All-trans-Octaprenyl diphosphate → 2-Demethylmenaquinone 8 + CO2 + H+ + Diphosphate in the cytosol. 1,4-dihydroxy-2-naphthoate octaprenyltransferase, encoded by WP_033106007.1.
- 2-Demethylmenaquinone 8 + S-Adenosyl-L-methionine → S-Adenosyl-L-homocysteine + H+ + Menaquinone 8 in the cytosol. S-adenosylmethione:2-demethylmenaquinone methyltransferase, encoded by WP_033105052.1.
- L-Aspartate + Menaquinone 8 → H+ + Iminoaspartate + Menaquinol 8 in the cytosol. L-aspartate oxidase, encoded by WP_033104811.1.
- Dihydroxyacetone phosphate + Iminoaspartate → 2 H2O + Phosphate + Quinolinate in the cytosol. Quinolinate synthase (EC 2.5.1.72), encoded by WP_033104810.1.
- 2 H+ + 5-Phospho-alpha-D-ribose 1-diphosphate + Quinolinate → CO2 + Nicotinate D-ribonucleotide + Diphosphate in the cytosol. Nicotinate-nucleotide diphosphorylase (carboxylating) (EC 2.4.2.19), encoded by WP_033104812.1.
- Isopentenyl diphosphate ⇌ Dimethylallyl diphosphate in the cytosol. Isopentenyl-diphosphate D-isomerase (EC 5.3.3.2), encoded by WP_033106457.1.
- H+ + 1-hydroxy-2-methyl-2-(E)-butenyl 4-diphosphate + NADH → H2O + Isopentenyl diphosphate + NAD+ in the cytosol. 1-hydroxy-2-methyl-2-(E)-butenyl 4-diphosphate reductase (ipdp) (EC 1.17.1.2), encoded by WP_033104848.1 or WP_033107516.1.
- 2-Demethylmenaquinol 8 + S-Adenosyl-L-methionine → S-Adenosyl-L-homocysteine + H+ + Menaquinol 8 in the cytosol. S-adenosylmethione:2-demthylmenaquinole methyltransferase (menaquinone 8) (EC 2.1.1.163), encoded by WP_033105663.1.
- L-Aspartate + H+ → Beta-Alanine + CO2 in the cytosol. Aspartate 1-decarboxylase (EC 4.1.1.15), encoded by WP_052166801.1.
- Beta-Alanine + ATP + (R)-Pantoate → AMP + H+ + (R)-Pantothenate + Diphosphate in the cytosol. Pantothenate synthase (EC 6.3.2.1), encoded by WP_033105443.1.
- ATP + (R)-Pantothenate → D-4'-Phosphopantothenate + ADP + H+ in the cytosol. Pantothenate kinase (EC 2.7.1.33), encoded by WP_033104990.1.
- D-4'-Phosphopantothenate + CTP + L-Cysteine → N-((R)-4-Phosphopantothenoyl)-L-cysteine + CMP + H+ + Diphosphate in the cytosol. Phosphopantothenate-cysteine ligase (EC 6.3.2.5), encoded by WP_033105776.1.
- N-((R)-4-Phosphopantothenoyl)-L-cysteine + H+ → CO2 + Pantetheine 4'-phosphate in the cytosol. Phosphopantothenoylcysteine decarboxylase (EC 4.1.1.36), encoded by WP_033105776.1.
- ATP + H+ + Pantetheine 4'-phosphate → Dephospho-CoA + Diphosphate in the cytosol. Pantetheine-phosphate adenylyltransferase (EC 2.7.7.3), encoded by WP_033104541.1.
- ATP + Dephospho-CoA → ADP + CoA + H+ in the cytosol. Dephospho-CoA kinase (EC 2.7.1.24), encoded by WP_033107522.1.
- L-Aspartate + Ubiquinone-8 → H+ + Iminoaspartate + Ubiquinol-8 in the cytosol. L-aspartate oxidase, encoded by WP_033104811.1.
- L-Aspartate + Fumarate → H+ + Iminoaspartate + Succinate in the cytosol. L-aspartate oxidase (EC 1.5.99), encoded by WP_033104811.1.
- L-Aspartate + O2 → H+ + Hydrogen peroxide + Iminoaspartate in the cytosol. L-aspartate oxidase (EC 1.4.3.16), encoded by WP_033104811.1.
- Chorismate → 4-Hydroxybenzoate + Pyruvate in the cytosol. Chorismate pyruvate lyase (EC 4.1.3.40), no gene assigned.
- GTP + H2O → Cyclic pyranopterin monophosphate + Diphosphate in the cytosol. Cyclic pyranopterin monophosphate synthase (EC 4.1.99.18), no gene assigned.
- Cyclic pyranopterin monophosphate + Cu2+ + 2 MoaD Protein with thiocarboxylate → 5 H+ + 2 MoaD Protein with carboxylate + Molybdopterin in the cytosol. Molybdopterin synthase, no gene assigned.
- ATP + H+ + MoaD Protein with carboxylate → MoaD Protein with bound AMP + Diphosphate in the cytosol. Molybdopterin synthase sulfurylase, encoded by WP_033107433.1.
- IscS with bound sulfur + MoaD Protein with bound AMP + NADH → AMP + IscS sulfur acceptor protein + MoaD Protein with thiocarboxylate + NAD+ in the cytosol. MoaD sulfuration (nadh, assumed), no gene assigned.
- L-Cysteine + IscS sulfur acceptor protein → L-Alanine + IscS with bound sulfur in the cytosol. ISC Cysteine desulfuration, encoded by WP_033104813.1.
- ATP + H+ + Molybdopterin → Adenylated molybdopterin + Diphosphate in the cytosol. Molybdopterin adenylyltransferase (EC 2.7.7.75), encoded by WP_033105641.1.
- Molybdenum cofactor + Adenylated molybdopterin → AMP + Bis-molybdenum cofactor + Cu2+ in the cytosol. Bis-molybdenum cofactor synthase, encoded by WP_033105643.1 or WP_033105965.1.
- Bis-molybdenum cofactor + GTP + H+ → Bis-molybdopterin mono-guanine dinucleotide + Diphosphate in the cytosol. Bis-molybdopterin guanine dinucleotide synthase (single GDP), no gene assigned.
- Bis-molybdopterin mono-guanine dinucleotide + GTP + H+ → Bis-molybdopterin guanine dinucleotide + Diphosphate in the cytosol. Bis-molybdopterin guanine dinucleotide synthase, no gene assigned.
- 2 H+ + Molybdate + Adenylated molybdopterin → AMP + Cu2+ + H2O + Molybdenum cofactor in the cytosol. Molybdenum cofactor synthase, encoded by WP_033105643.1 or WP_033105965.1.
- D-Ribulose 5-phosphate → 3,4-dihydroxy-2-butanone 4-phosphate + Formate + H+ in the cytosol. 3,4-Dihydroxy-2-butanone-4-phosphate synthase (EC 4.1.99.12), encoded by WP_033104878.1.
- 4-(1-D-Ribitylamino)-5-aminouracil + 3,4-dihydroxy-2-butanone 4-phosphate → 6,7-Dimethyl-8-(1-D-ribityl)lumazine + 2 H2O + Phosphate in the cytosol. Riboflavin synthase (EC 2.5.1.78), encoded by WP_033104877.1 and WP_033104879.1.
- 2 6,7-Dimethyl-8-(1-D-ribityl)lumazine → 4-(1-D-Ribitylamino)-5-aminouracil + Riboflavin in the cytosol. Riboflavin synthase (EC 2.5.1.9), encoded by WP_033104877.1 and WP_033104879.1.
- ATP + Riboflavin → ADP + FMN + H+ in the cytosol. Riboflavin kinase (EC 2.7.1.26), encoded by WP_033104627.1.
- ATP + FMN + H+ → FAD + Diphosphate in the cytosol. FMN adenylyltransferase (EC 2.7.7.2), encoded by WP_033104627.1.
- FMN + H+ + NADH → Reduced FMN + NAD+ in the cytosol. FMN reductase (EC 1.5.1.42), encoded by WP_033104701.1 or WP_033106123.1 or WP_033106964.1.
- FMN + H+ + NADPH → Reduced FMN + NADP+ in the cytosol. FMN reductase (EC 1.5.1.39), encoded by WP_033105792.1 or WP_033106123.1 or WP_033106964.1.
- FAD + H+ + NADH → FADH2 + NAD+ in the cytosol. FAD reductase (EC 1.5.1.45), encoded by WP_033106987.1.
- ATP + GDP → AMP + H+ + Guanosine 3',5'-bis(diphosphate) in the cytosol. GDP diphosphokinase (EC 2.7.6.5), no gene assigned.
- H2O + Guanosine 3',5'-bis(diphosphate) → GDP + Diphosphate in the cytosol. Guanosine-3',5'-bis(diphosphate) 3'-diphosphatase (EC 3.1.7.2), encoded by WP_033104870.1.
- Oxidized glutathione + H+ + NADPH ⇌ 2 Reduced glutathione + NADP+ in the cytosol. Glutathione oxidoreductase (EC 1.8.1.7), no gene assigned.
- GTP + H2O → 2-Amino-4-hydroxy-6-(erythro-1,2,3-trihydroxypropyl)dihydropteridine triphosphate + Formate + H+ in the cytosol. GTP cyclohydrolase I (EC 3.5.4.16), encoded by WP_033105242.1 or WP_084595619.1.
- 2-Amino-4-hydroxy-6-(erythro-1,2,3-trihydroxypropyl)dihydropteridine triphosphate + H2O → Dihydroneopterin monophosphate + H+ + Diphosphate in the cytosol. Dihydroneopterin triphosphate pyrophosphatase (EC 3.6.1.67), encoded by WP_033104929.1 or WP_033105269.1 or WP_033107393.1 or WP_084595539.1.
- Dihydroneopterin monophosphate + H2O → Dihydroneopterin + Phosphate in the cytosol. Dihydroneopterin monophosphate dephosphorylase (EC 3.6.1.-), encoded by WP_033105269.1 or WP_052167124.1 or WP_084595539.1 or WP_084595551.1.
- Dihydroneopterin ⇌ 6-hydroxymethyl dihydropterin + Glycolaldehyde in the cytosol. Dihydroneopterin aldolase reversible (EC 4.1.2.25), encoded by WP_033105240.1 or WP_033105859.1.
- 6-hydroxymethyl dihydropterin + ATP → 6-hydroxymethyl-dihydropterin pyrophosphate + AMP + H+ in the cytosol. 6-hydroxymethyl-dihydropterin pyrophosphokinase (EC 2.7.6.3), encoded by WP_084595576.1.
- GTP + 3 H2O → 2,5-Diamino-6-(ribosylamino)-4-(3H)-pyrimidinone 5'-phosphate + Formate + 2 H+ + Diphosphate in the cytosol. GTP cyclohydrolase II (25drapp) (EC 3.5.4.25), encoded by WP_033104878.1.
- 2,5-Diamino-6-(ribosylamino)-4-(3H)-pyrimidinone 5'-phosphate + H+ + H2O → 5-Amino-6-(5'-phosphoribosylamino)uracil + Ammonium in the cytosol. Diaminohydroxyphosphoribosylaminopryrimidine deaminase (25drapp) (EC 3.5.4.26), encoded by WP_033104876.1.
- 5-Amino-6-(5'-phosphoribosylamino)uracil + H+ + NADPH → 5-Amino-6-(5'-phosphoribitylamino)uracil + NADP+ in the cytosol. 5-amino-6-(5-phosphoribosylamino)uracil reductase (EC 1.1.1.193), no gene assigned.
- 5-Amino-6-(5'-phosphoribitylamino)uracil + H2O → 4-(1-D-Ribitylamino)-5-aminouracil + Phosphate in the cytosol. Pyrimidine phosphatase (EC 3.1.3.-), no gene assigned.
- ATP + GTP → AMP + Guanosine 3'-diphosphate 5'-triphosphate + H+ in the cytosol. GTP diphosphokinase (EC 2.7.6.5), encoded by WP_033107093.1 or WP_052166769.1.
- Guanosine 3'-diphosphate 5'-triphosphate + H2O → GTP + Diphosphate in the cytosol. Guanosine 3'-diphosphate 5'-triphosphate 3'-diphosphatase (EC 3.1.7.2), encoded by WP_033104870.1.
- 4-Methyl-5-(2-hydroxyethyl)-thiazole + ATP → 4-Methyl-5-(2-phosphoethyl)-thiazole + ADP + H+ in the cytosol. Hydroxyethylthiazole kinase (EC 2.7.1.50), encoded by WP_033106987.1.
- 2-Methyl-4-amino-5-hydroxymethylpyrimidine diphosphate + 4-Methyl-5-(2-phosphoethyl)-thiazole + H+ → Diphosphate + Thiamin monophosphate in the cytosol. Thiamine-phosphate diphosphorylase (EC 2.5.1.3), encoded by WP_084595838.1.
- ATP + Thiamin monophosphate → ADP + Thiamine diphosphate in the cytosol. Thiamine-phosphate kinase (EC 2.7.4.16), encoded by WP_033104544.1.
- 2-Oxoglutarate + H+ + Thiamine diphosphate → CO2 + Succinate semialdehyde-thiamin diphosphate anion in the cytosol. 2-oxoglutarate decarboxylase (EC 4.1.1.71), encoded by WP_033106028.1.
- Isochorismate + Succinate semialdehyde-thiamin diphosphate anion → 2-Succinyl-6-hydroxy-2,4-cyclohexadiene-1-carboxylate + Pyruvate + Thiamine diphosphate in the cytosol. 2-succinyl-6-hydroxy-2,4-cyclohexadiene 1-carboxylate synthase, encoded by WP_033106028.1.
- 2-Succinyl-6-hydroxy-2,4-cyclohexadiene-1-carboxylate → H2O + O-Succinylbenzoate in the cytosol. O-succinylbenzoate-CoA synthase (EC 4.2.1.113), encoded by WP_033105109.1 or WP_033107445.1.
- ATP + CoA + O-Succinylbenzoate → AMP + Diphosphate + O-Succinylbenzoyl-CoA in the cytosol. O-succinylbenzoate-CoA ligase (EC 6.2.1.26), encoded by WP_084595547.1.
- O-Succinylbenzoyl-CoA → CoA + 1,4-Dihydroxy-2-naphthoate in the cytosol. Naphthoate synthase (EC 4.1.3.36), encoded by WP_033106276.1.
- 4-Amino-5-hydroxymethyl-2-methylpyrimidine + ATP → 4-Amino-2-methyl-5-phosphomethylpyrimidine + ADP + H+ in the cytosol. Hydroxymethylpyrimidine kinase (ATP) (EC 2.7.1.49), encoded by WP_033107102.1 or WP_084595838.1.
- 4-Amino-2-methyl-5-phosphomethylpyrimidine + ATP → 2-Methyl-4-amino-5-hydroxymethylpyrimidine diphosphate + ADP in the cytosol. Phosphomethylpyrimidine kinase (EC 2.7.4.7), encoded by WP_084595838.1.
- Chorismate ⇌ Isochorismate in the cytosol. Isochorismate synthase (EC 5.4.4.2), encoded by WP_033106030.1.
- H2O + Isochorismate → 2,3-Dihydro-2,3-dihydroxybenzoate + Pyruvate in the cytosol. Isochorismatase (EC 3.3.2.1), no gene assigned.
- 2,3-Dihydro-2,3-dihydroxybenzoate + NAD+ ⇌ 2,3-Dihydroxybenzoate + H+ + NADH in the cytosol. 2,3-dihydro-2,3-dihydroxybenzoate dehydrogenase (EC 1.3.1.28), encoded by WP_033105485.1 or WP_033107570.1.
- 2,3-Dihydroxybenzoate + ATP → (2,3-Dihydroxybenzoyl)adenylate + Diphosphate in the cytosol. 2,3-dihydroxybenzoate adenylate synthase (EC 2.7.7.58), no gene assigned.
- 3 (2,3-Dihydroxybenzoyl)adenylate + 3 L-seryl-AMP → 6 AMP + Enterochelin + 6 H+ in the cytosol. Enterochelin synthase, no gene assigned.
- 3-Methyl-2-oxobutanoate + H2O + 5,10-Methylenetetrahydrofolate → 2-Dehydropantoate + 5,6,7,8-Tetrahydrofolate in the cytosol. 3-methyl-2-oxobutanoate hydroxymethyltransferase (EC 2.1.2.11), encoded by WP_033105442.1.
- 2-Dehydropantoate + H+ + NADPH → NADP+ + (R)-Pantoate in the cytosol. 2-dehydropantoate 2-reductase (EC 1.1.1.169), encoded by WP_033104567.1.
- H2O + NAD+ → AMP + 2 H+ + NMN in the cytosol. NAD diphosphatase (EC 3.6.1.9), encoded by WP_033104780.1 or WP_033107216.1.
- H2O + NMN → H+ + Nicotinamide + Alpha-D-Ribose 5-phosphate in the cytosol. NMN nucleosidase (EC 3.2.2.14), no gene assigned.
- H2O + Nicotinamide → Nicotinate + Ammonium in the cytosol. Nicotinamidase (EC 3.5.1.19), encoded by WP_033106628.1.
- ATP + H2O + Nicotinate + 5-Phospho-alpha-D-ribose 1-diphosphate → ADP + Nicotinate D-ribonucleotide + Phosphate + Diphosphate in the cytosol. Nicotinic acid mononucleotide pyrophosphorylase (EC 6.3.4.21), encoded by WP_033106862.1.
- ATP + NAD+ → ADP + H+ + NADP+ in the cytosol. NAD kinase (EC 2.7.1.23), encoded by WP_033107391.1.
- ATP + Deamino-NAD+ + Ammonium → AMP + H+ + NAD+ + Diphosphate in the cytosol. NAD synthase (nh3) (EC 6.3.1.5), encoded by WP_033105038.1 or WP_033105141.1.
- H2O + NMN → Phosphate + N Ribosylnicotinamide C11H15N2O5 in the extracellular space. Nmn hydrolysis (EC 3.1.3.5), encoded by WP_033105457.1.
- ATP + N Ribosylnicotinamide C11H15N2O5 → ADP + H+ + NMN in the cytosol. Ribosylnicotinamide kinase (EC 2.7.1.22), encoded by WP_084595737.1.
- ATP + H+ + L-Serine ⇌ Diphosphate + L-seryl-AMP in the cytosol. (L-seryl)adenylate synthase, encoded by WP_033106025.1.
- Coproporphyrinogen III + 2 H+ + O2 → 2 CO2 + 2 H2O + Protoporphyrinogen IX in the cytosol. Coproporphyrinogen oxidase (O2 required) (EC 1.3.3.3), encoded by WP_033107275.1.
- 1.5 O2 + Protoporphyrinogen IX → 3 H2O + Protoporphyrin in the cytosol. Protoporphyrinogen oxidase (aerobic) (EC 1.3.3.4), encoded by WP_033104661.1 or WP_033105827.1.
- Fe2+ + Protoporphyrin → 2 H+ + Protoheme in the cytosol. Ferrochelatase (EC 4.99.1.1), encoded by WP_033107183.1.
- L-Glutamate 1-semialdehyde ⇌ 5-Amino-4-oxopentanoate in the cytosol. Glutamate-1-semialdehyde aminotransferase (EC 5.4.3.8), encoded by WP_033105834.1.
- 2 5-Amino-4-oxopentanoate → H+ + 2 H2O + Porphobilinogen in the cytosol. Porphobilinogen synthase (EC 4.2.1.24), encoded by WP_033105833.1.
- H2O + 4 Porphobilinogen → Hydroxymethylbilane + 4 Ammonium in the cytosol. Hydroxymethylbilane synthase (EC 4.3.1.8), encoded by WP_033105831.1.
- Hydroxymethylbilane → H2O + Uroporphyrinogen III in the cytosol. Uroporphyrinogen-III synthase (EC 4.2.1.75), encoded by WP_033105832.1.
- 2 S-Adenosyl-L-methionine + Uroporphyrinogen III → 2 S-Adenosyl-L-homocysteine + Dihydrosirohydrochlorin + H+ in the cytosol. Uroporphyrinogen methyltransferase (EC 2.1.1.107), encoded by WP_033107092.1.
- Dihydrosirohydrochlorin + NAD+ → H+ + NADH + Sirohydrochlorin in the cytosol. Sirohydrochlorin dehydrogenase (NAD) (EC 1.3.1.76), encoded by WP_033107092.1.
- Fe2+ + Sirohydrochlorin → 3 H+ + Siroheme in the cytosol. Sirohydrochlorin ferrochelatase (EC 4.99.1.4), encoded by WP_033107092.1.
- Dihydrosirohydrochlorin + NAD+ → H+ + NADH + Sirohydrochlorin 2 in the cytosol. SHCHD3, encoded by WP_033107092.1.
- 4 H+ + Uroporphyrinogen III → 4 CO2 + Coproporphyrinogen III in the cytosol. Uroporphyrinogen decarboxylase (uroporphyrinogen III) (EC 4.1.1.37), encoded by WP_033105826.1.
- L-Glutamyl-tRNA(Glu) + H+ + NADPH → L-Glutamate 1-semialdehyde + NADP+ + TRNA (Glu) in the cytosol. Glutamyl-tRNA reductase (EC 1.2.1.70), encoded by WP_033105825.1.
- ATP + L-Glutamate + TRNA (Glu) → AMP + L-Glutamyl-tRNA(Glu) + Diphosphate in the cytosol. Glutamyl-tRNA synthetase (EC 6.1.1.24), no gene assigned.
- H2O + Pyridoxamine 5'-phosphate → Phosphate + Pyridoxamine in the cytosol. Hypothetical enyme (EC 3.1.3.74), encoded by WP_033105800.1.
- ATP + Pyridoxamine → ADP + H+ + Pyridoxamine 5'-phosphate in the cytosol. Pyridoxamine kinase (EC 2.7.1.35), encoded by WP_033107102.1.
- H2O + Pyridoxine 5'-phosphate → Phosphate + Pyridoxine in the cytosol. Pyridoxine 5-phosphate phosphatase (EC 3.1.3.74), encoded by WP_033105230.1 or WP_033105800.1 or WP_033107102.1.
- ATP + Pyridoxine → ADP + H+ + Pyridoxine 5'-phosphate in the cytosol. Pyridoxine kinase (EC 2.7.1.35), encoded by WP_033107102.1.
- ATP + Pyridoxal → ADP + H+ + Pyridoxal 5'-phosphate in the cytosol. Pyridoxal kinase (EC 2.7.1.35), encoded by WP_033107102.1.
- H2O + Pyridoxal 5'-phosphate → Phosphate + Pyridoxal in the cytosol. Pyridoxal 5-phosphate phosphatase (EC 3.1.3.74), encoded by WP_033105230.1 or WP_033105800.1 or WP_033107102.1.

Subsystem: Cofactor and Prosthetic Group Biosynthesis